Pyridoxal 5'-phosphate salvage in Penicillium ucsense

Class: Cofactor metabolism. Proteins placed by automatic annotation (unreviewed entries).

Other members. Genes: PECM_001875 (A0A8J8W831)
